AMP biosynthesis via de novo pathway in Pseudoselenomonas caprae

Class: Purine metabolism. Proteins placed by automatic annotation (unreviewed entries).

Sub-pathway: AMP from IMP
Step 1 of 2: adenylosuccinate synthase (EC 6.3.4.4). Genes: purA (FZ041_07990, A0A5D6WKY9)
  IMP + L-aspartate + GTP = N(6)-(1,2-dicarboxyethyl)-AMP + GDP + phosphate + 2 H(+) [RHEA:15753]
Step 2 of 2: adenylosuccinate lyase (EC 4.3.2.2). Genes: FZ041_07995 (A0A5D6WQA0)
  (2S)-2-[5-amino-1-(5-phospho-beta-D-ribosyl)imidazole-4-carboxamido]succinate = 5-amino-1-(5-phospho-beta-D-ribosyl)imidazole-4-carboxamide + fumarate [RHEA:23920]
  N(6)-(1,2-dicarboxyethyl)-AMP = fumarate + AMP [RHEA:16853]
